# External stimuli response > temperature > heat response > monogalactosyldiacylglycerol lipase (HIL1)

Organism: Petunia axillaris
Source: MapMan bin assignment (PLAZA 5.0)

Genes assigned to this bin (1):
- Peaxi162Scf00125g01025

Identifier: 26.4.2.2
Parent bin: External stimuli response > temperature > heat response
